Sphingolipid metabolism in unclassified Butyricimonas (metagenomic species pangenome msp_0191)
Subsystem of Gut microbiome atlas model msp_0191, a genome-scale metabolic model of unclassified Butyricimonas (metagenomic species pangenome msp_0191). It holds 5 reactions.
The model file names no subsystems; reactions are grouped by the subsystem or pathway that their identifiers have in BiGG, VMH, KEGG or MetaCyc, so a group may be only a fragment of its pathway.

reaction | equation | compartment | EC | gene rule | PMID
rxn02409: beta-D-Galactosyl-1,4-beta-D-glucosylceramide galactohydrolase | H2O + LacCer => beta D-Galactose + Glucocerebroside | cytosol | 3.2.1.23 | - | -
rxn01089: D-Glucosyl-N-acylsphingosine glucohydrolase | H2O + Glucocerebroside => D-Glucose + Ceramide | cytosol | 3.2.1.45 | - | -
rxn02821: Acylneuraminyl hydrolase | H2O + GM4 => Neu5Ac + Cerebroside | cytosol | 3.2.1.18 | - | -
rxn11567: beta-D-Galactosyl-1,4-beta-D-glucosylceramide galactohydrolase | H2O + LacCer => Galactose + Glucocerebroside | cytosol | 3.2.1.23 | - | -
rxn11587: Digalactosylceramide galactohydrolase | H2O + Digalactosylceramide => Galactose + Cerebroside | cytosol | 3.2.1.22 | - | -